Organism: Syncephalastrum racemosum. Proteins placed by automatic annotation (unreviewed entries).

Sub-pathway: dehydro-D-arabinono-1,4-lactone from D-arabinose
Step 2 of 2: D-arabinono-1,4-lactone oxidase (EC 1.1.3.37). Genes: BCR43DRAFT_448011 (A0A1X2H0U3)
  D-arabinono-1,4-lactone + O2 = dehydro-D-arabinono-1,4-lactone + H2O2 + H(+) [RHEA:23756]

Pathway: D-erythroascorbate biosynthesis (cofactor biosynthesis) in Syncephalastrum racemosum.
